Path2Models BMID000000140574: Tryptophan metabolism
Organism: Acidovorax sp. (strain JS42)
16 reactions and 37 genes.
The model assigns no subsystems; reactions are grouped by the KEGG pathway of their KEGG reaction, so a group may be only a fragment of its pathway. Arrows are two-way because the pipeline did not curate directions.

reaction | equation | compartment | EC | gene rule | PMID
(S)-3-Hydroxybutanoyl-CoA hydro-lyase | H2O + crotonoyl-CoA(4-) ⇌ (S)-3-hydroxybutanoyl-CoA(4-) | intracellular | 4.2.1.-, 4.2.1.116, 4.2.1.17, 4.2.1.55 | Ajs_0107 or Ajs_3623 or MetaCyc_GHWE_110_MONOMER or MetaCyc_GHWE_1086_MONOMER or MetaCyc_GHWE_1803_MONOMER | -
(S)-3-Hydroxybutanoyl-CoA:NAD+ oxidoreductase | H(+) + NADH(2-) + acetoacetyl-CoA(4-) ⇌ (S)-3-hydroxybutanoyl-CoA(4-) + NAD(+) | intracellular | 1.1.1.157, 1.1.1.211, 1.1.1.35 | Ajs_0594 or Ajs_1684 or Ajs_3739 or Ajs_1781 | -
2-oxoadipate dehydrogenase complex | CoA + 2-oxoadipate(2-) + NAD(+) ⇌ NADH(2-) + CO(2) + glutaryl-CoA(5-) | intracellular | 1.2.1.52, 1.2.4.2, 1.8.1.4, 2.3.1.61 | Ajs_1822 | -
Glutaryl-CoA:(acceptor) 2,3-oxidoreductase (decarboxylating) | CO(2) + crotonoyl-CoA(4-) + a reduced electron-transfer flavoprotein ⇌ Electron-transferring flavoprotein + glutaryl-CoA(5-) | intracellular | 1.3.8.6, 1.3.99.7 | Ajs_2979 | -
L-tryptophan:oxygen 2-oxidoreductase (decarboxylating) | dioxygen + L-tryptophan zwitterion ⇌ CO(2) + H2O + indole-3-acetamide | intracellular | 1.13.12.3 | - | -
Indole-3-acetamide amidohydrolase | H2O + indole-3-acetamide ⇌ NH4(+) + indole-3-acetate | intracellular | 3.5.1.4 | Ajs_0886 or Ajs_2586 or MetaCyc_GHWE_2275_MONOMER or MetaCyc_GHWE_890_MONOMER or MetaCyc_GHWE_2620_MONOMER | -
Indole-3-acetaldehyde:NAD+ oxidoreductase | H2O + indole-3-acetaldehyde + NAD(+) ⇌ 2 H(+) + NADH(2-) + indole-3-acetate | intracellular | 1.2.1.3 | Ajs_1126 or Ajs_1756 or Ajs_1890 or MetaCyc_GHWE_1779_MONOMER or MetaCyc_GHWE_1914_MONOMER | -
3-Indoleacetonitrile aminohydrolase | H(+) + indole-3-acetonitrile + 2 H2O ⇌ H(+) + NH4(+) + indole-3-acetate | intracellular | 3.5.5.1 | Ajs_4017 or MetaCyc_GHWE_4080_MONOMER | -
2-Aminomuconate semialdehyde:NAD+ 6-oxidoreductase | H2O + 2-aminomuconic 6-semialdehyde + NAD(+) ⇌ 2 H(+) + NADH(2-) + 2-Aminomuconate | intracellular | 1.2.1.32 | Ajs_0220 | -
5-Hydroxyindoleacetaldehyde:NAD+ oxidoreductase | 2 H(+) + NADH(2-) + (5-hydroxyindol-3-yl)acetate ⇌ (5-hydroxyindol-3-yl)acetaldehyde + H2O + NAD(+) | intracellular | 1.2.1.3 | Ajs_1126 or Ajs_1756 or Ajs_1890 or MetaCyc_GHWE_1779_MONOMER or MetaCyc_GHWE_1914_MONOMER | -
5-hydroxyindoleacetaldehyde:oxygen oxidoreductase | H(+) + (5-hydroxyindol-3-yl)acetate + hydrogen peroxide ⇌ (5-hydroxyindol-3-yl)acetaldehyde + H2O + dioxygen | intracellular | 1.2.3.1 | Ajs_1126 or Ajs_1756 or Ajs_1890 | -
R02670 | 2 H(+) + 2 hydrogen peroxide + 2 superoxide + Cinnavalininate ⇌ 2 3-hydroxyanthranilate + 4 dioxygen | intracellular | 1.11.1.21, 1.11.1.6 | Ajs_1958 or Ajs_3310 | -
Indole-3-acetamide hydro-lyase | indole-3-acetamide ⇌ indole-3-acetonitrile + H2O | intracellular | 4.2.1.84 | - | -
Acetyl-CoA:acetyl-CoA C-acetyltransferase | CoA + acetoacetyl-CoA(4-) ⇌ 2 acetyl-CoA(4-) | intracellular | 2.3.1.16, 2.3.1.9 | Ajs_0014 or Ajs_0105 or Ajs_0124 or Ajs_1685 or Ajs_1931 or Ajs_2073 or Ajs_2317 or Ajs_3548 or Ajs_3738 or Ajs_3776 | -
L-Tryptophan:2-oxoglutarate aminotransferase | 2-oxoglutarate + L-tryptophan zwitterion ⇌ 3-(indol-3-yl)pyruvate + L-glutamate | intracellular | 2.6.1.27 | MetaCyc_GHWE_2178_MONOMER | -
R04293 | H2O + quinolinate(2-) ⇌ cis,cis-2-amino-3-(3-oxoprop-1-enyl)but-2-enedioate | intracellular | - | - | -

Genes: Ajs_0594, Ajs_1684, Ajs_3739, Ajs_1781, Ajs_0107, Ajs_3623, MetaCyc_GHWE_110_MONOMER, MetaCyc_GHWE_1086_MONOMER, MetaCyc_GHWE_1803_MONOMER, Ajs_0014, Ajs_0105, Ajs_0124, Ajs_1685, Ajs_1931, Ajs_2073, Ajs_2317, Ajs_3548, Ajs_3738, Ajs_3776, Ajs_2979, Ajs_1958, Ajs_3310, Ajs_1822, Ajs_0220, Ajs_1126, Ajs_1756, Ajs_1890, MetaCyc_GHWE_1779_MONOMER, MetaCyc_GHWE_1914_MONOMER, Ajs_0886, Ajs_2586, MetaCyc_GHWE_2275_MONOMER, MetaCyc_GHWE_890_MONOMER, MetaCyc_GHWE_2620_MONOMER, Ajs_4017, MetaCyc_GHWE_4080_MONOMER, MetaCyc_GHWE_2178_MONOMER